Organism: Mus musculus (translated from human by orthology)
Evidence: text mining, prediction, high-throughput screens or automatic expansion of pathway diagrams; not curated as such by hand

Text-mined or predicted regulation:
- Transcription factors without a cited paper, each regulates transcription of [this gene product]: Arid3a, Cebpg [ReMap, DoRothEA confidence D]; Cebpa, Ctcf, Ets1, Foxa1, Hnf4a, Mitf, Sox2, Stat1 [PAZAR, DoRothEA confidence D]

Target: Frrs1
Identifier: A0A0G2JFP4